# Protein translocation > nucleus > nuclear pore complex (NPC) > inner ring > scaffold nucleoporin (NUP205)

Organism: Manihot esculenta
Source: MapMan bin assignment (MapMan store resource 540)

Genes assigned to this bin (1):
- LOC110615646 (nuclear pore complex protein NUP205)

Identifier: 23.5.1.2.1
Parent bin: Protein translocation > nucleus > nuclear pore complex (NPC) > inner ring
